A KEGG organism pathway
Organism: Acinetobacter bereziniae (Prokaryotes > Bacteria > other Gammaproteobacteria > Acinetobacter)
Derived from the reference map by orthology, which does not show that the pathway is active here.

Interactions and regulation (reference wiring, genes placed by orthology)
- BSR55_18890 [ptsP] activates BSR55_03015 [ptsO] by phosphorylation.

Genes
- BSR55_18890: phosphoenolpyruvate--protein phosphotransferase [K08484; EC 2.7.3.9]
- BSR55_03015: phosphocarrier protein HPr [K08485]

The pathway described above: Phosphotransferase system (PTS) - Acinetobacter bereziniae
KEGG pathway aber02060
Class: Environmental Information Processing > Membrane transport

The phosphoenolpyruvate (PEP)-dependent phosphotransferase system (PTS) is a major mechanism used by bacteria for uptake of carbohydrates, particularly hexoses, hexitols, and disaccharides, where the source of energy is from PEP. The PTS consists of two general components, enzyme I (EI) and histidine phosphocarrier protein (HPr), and of membrane-bound sugar specific permeases (enzymes II). Each enzyme II (EII) complex consists of one or two hydrophobic integral membrane domains (domains C and D) and two hydrophilic domains (domains A and B). EII complexes may exist as distinct proteins or as a single multidomain protein. The PTS catalyzes the uptake of carbohydrates and their conversion into their respective phosphoesters during transport. There are four successive phosphoryl transfers in the PTS. Initial autophosphorylation of EI, using PEP as a substrate, is followed by transfer of the phosphoryl group from EI to HPr. EIIA catalyzes the self-phosphoryl transfer from HPr after which the phosphoryl group is transferred to histidine or cysteine residues of EIIB. The sugar is transported through the membrane-bound EIIC and is phosphorylated by the appropriate sugar-specific EIIB.
